Pathway: Quorum sensing - Candidatus Phytoplasma solani
KEGG pathway psol02024
Organism: Candidatus Phytoplasma solani (Prokaryotes > Bacteria > Mycoplasmatota > Phytoplasma)
Genes are placed on KEGG's reference pathway by orthology. The organism may not use every step.
Only part of this genome's gene assignments is listed here.
Class: Cellular Processes > Cellular community - prokaryotes

Genes
  dppD (S284_00370): peptide/nickel transport system ATP-binding protein [K02031]
  dppF1 (S284_00360): peptide/nickel transport system ATP-binding protein [K02032]
  dppA (S284_00380): peptide/nickel transport system substrate-binding protein [K02035]
  secA (S284_04500): preprotein translocase subunit SecA [K03070; EC 7.4.2.8]
  secE (S284_04600): preprotein translocase subunit SecE [K03073]
  secY (S284_01570): preprotein translocase subunit SecY [K03076]
  ffh (S284_02540): signal recognition particle subunit SRP54 [K03106; EC 3.6.5.4]
  ftsY (S284_02530): fused signal recognition particle receptor [K03110]
  yidC1 (S284_05180): YidC/Oxa1 family membrane protein insertase [K03217]
  dppF2 (S284_02520): oligopeptide transport system ATP-binding protein [K10823]
